# Ribosome - Pseudarthrobacter phenanthrenivorans
KEGG pathway apn03010
Organism: Pseudarthrobacter phenanthrenivorans (Prokaryotes > Bacteria > Actinomycetota > Pseudarthrobacter)
Genes are placed on KEGG's reference pathway by orthology. The organism may not use every step.
Class: Genetic Information Processing > Translation

Genes:
Asphe3_07780: 16S ribosomal RNA [K01977]
Asphe3_14880: 16S ribosomal RNA [K01977]
Asphe3_37600: 16S ribosomal RNA [K01977]
Asphe3_37650: 16S ribosomal RNA [K01977]
Asphe3_07790: 23S ribosomal RNA [K01980]
Asphe3_14890: 23S ribosomal RNA [K01980]
Asphe3_37590: 23S ribosomal RNA [K01980]
Asphe3_37640: 23S ribosomal RNA [K01980]
Asphe3_07800: 5S ribosomal RNA [K01985]
Asphe3_14900: 5S ribosomal RNA [K01985]
Asphe3_37580: 5S ribosomal RNA [K01985]
Asphe3_37630: 5S ribosomal RNA [K01985]
Asphe3_17830: SSU ribosomal protein S1P [K02945]
Asphe3_13570: SSU ribosomal protein S2P [K02967]
Asphe3_28160: SSU ribosomal protein S3P [K02982]
Asphe3_20210: SSU ribosomal protein S4P [K02986]
Asphe3_27970: SSU ribosomal protein S5P [K02988]
Asphe3_39330: SSU ribosomal protein S6P [K02990]
Asphe3_28270: SSU ribosomal protein S7P [K02992]
Asphe3_28000: SSU ribosomal protein S8P [K02994]
Asphe3_27610: SSU ribosomal protein S9P [K02996]
Asphe3_28230: SSU ribosomal protein S10P [K02946]
Asphe3_27870: SSU ribosomal protein S11P [K02948]
Asphe3_28280: SSU ribosomal protein S12P [K02950]
Asphe3_27880: SSU ribosomal protein S13P [K02952]
Asphe3_37660: SSU ribosomal protein S14P [K02954]
Asphe3_14190: SSU ribosomal protein S15P [K02956]
Asphe3_23510: SSU ribosomal protein S16P [K02959]
Asphe3_28130: SSU ribosomal protein S17P [K02961]
Asphe3_39310: SSU ribosomal protein S18P [K02963]
Asphe3_28180: SSU ribosomal protein S19P [K02965]
Asphe3_19710: SSU ribosomal protein S20P [K02968]
Asphe3_28370: LSU ribosomal protein L1P [K02863]
Asphe3_28190: LSU ribosomal protein L2P [K02886]
Asphe3_28220: LSU ribosomal protein L3P [K02906]
Asphe3_28210: LSU ribosomal protein L4P [K02926]
Asphe3_28010: LSU ribosomal protein L5P [K02931]
Asphe3_27990: LSU ribosomal protein L6P [K02933]
Asphe3_39300: LSU ribosomal protein L9P [K02939]
Asphe3_28340: LSU ribosomal protein L10P [K02864]
Asphe3_28380: LSU ribosomal protein L11P [K02867]
Asphe3_28330: LSU ribosomal protein L12P [K02935]
Asphe3_27620: LSU ribosomal protein L13P [K02871]
Asphe3_28030: LSU ribosomal protein L14P [K02874]
Asphe3_27950: LSU ribosomal protein L15P [K02876]
Asphe3_28150: LSU ribosomal protein L16P [K02878]
Asphe3_27850: LSU ribosomal protein L17P [K02879]
Asphe3_27980: LSU ribosomal protein L18P [K02881]
Asphe3_23470: LSU ribosomal protein L19P [K02884]
Asphe3_14630: LSU ribosomal protein L20P [K02887]
Asphe3_22650: LSU ribosomal protein L21P [K02888]
Asphe3_28170: LSU ribosomal protein L22P [K02890]
Asphe3_28200: LSU ribosomal protein L23P [K02892]
Asphe3_28020: LSU ribosomal protein L24P [K02895]
Asphe3_12470: LSU ribosomal protein L25P [K02897]
Asphe3_22640: LSU ribosomal protein L27P [K02899]
Asphe3_37680: LSU ribosomal protein L28P [K02902]
Asphe3_28140: LSU ribosomal protein L29P [K02904]
Asphe3_27960: LSU ribosomal protein L30P [K02907]
Asphe3_18530: LSU ribosomal protein L31P [K02909]
Asphe3_23680: LSU ribosomal protein L32P [K02911]
Asphe3_37670: LSU ribosomal protein L33P [K02913]
Asphe3_14620: LSU ribosomal protein L35P [K02916]
Asphe3_27890: LSU ribosomal protein L36P [K02919]
